L-cysteine biosynthesis in Arthrobacter crystallopoietes BAB-32

Class: Amino-acid biosynthesis. Proteins placed by automatic annotation (unreviewed entries).

Sub-pathway: L-cysteine from L-homocysteine and L-serine
Step 1 of 2: cystathionine beta-synthase (EC 4.2.1.22). Genes: D477_019928 (N1UQ11)
  L-homocysteine + L-serine = L,L-cystathionine + H2O [RHEA:10112]
